# Novobiocin biosynthesis - Lactiplantibacillus pentosus
KEGG pathway lpg00401
Organism: Lactiplantibacillus pentosus (Prokaryotes > Bacteria > Bacilli > Lactiplantibacillus)
Genes are placed on KEGG's reference pathway by orthology. The organism may not use every step.
Class: Metabolism > Biosynthesis of other secondary metabolites

[Reactions]
  L-Tyrosine <=> 3-(4-Hydroxyphenyl)pyruvate. L-Tyrosine + 2-Oxoglutarate <=> 3-(4-Hydroxyphenyl)pyruvate + L-Glutamate (R00734, EC 2.6.1.9). Catalysed by histidinol-phosphate aminotransferase: BB562_04935.
  Prephenate => 3-(4-Hydroxyphenyl)pyruvate. Prephenate + NAD+ <=> 3-(4-Hydroxyphenyl)pyruvate + CO2 + NADH + H+ (R01728, EC 1.3.1.12). Catalysed by prephenate dehydrogenase: BB562_07555.
